Organism: Oropetium thomaeum
Source: MapMan bin assignment (PLAZA 5.0)

Genes assigned to this bin (2):
- Ot_Chr3_g18818
- Ot_Chr2_g05661

MapMan bin: Chromatin organisation > post-translational histone modification > histone acetylation > NuA4 histone acetyltransferase complex > helicase component RVB
Identifier: 12.3.1.1.4
Parent bin: Chromatin organisation > post-translational histone modification > histone acetylation > NuA4 histone acetyltransferase complex
